AMP biosynthesis via de novo pathway in Thiomonas delicata

Class: Purine metabolism. Proteins placed by automatic annotation (unreviewed entries).

Sub-pathway: AMP from IMP
Step 1 of 2: adenylosuccinate synthase (EC 6.3.4.4). Genes: purA (THIARS_80331, A0A238D929)
  IMP + L-aspartate + GTP = N(6)-(1,2-dicarboxyethyl)-AMP + GDP + phosphate + 2 H(+) [RHEA:15753]
Step 2 of 2: adenylosuccinate lyase (EC 4.3.2.2). Genes: purB (THIARS_50494, A0A238D1V2)
  (2S)-2-[5-amino-1-(5-phospho-beta-D-ribosyl)imidazole-4-carboxamido]succinate = 5-amino-1-(5-phospho-beta-D-ribosyl)imidazole-4-carboxamide + fumarate [RHEA:23920]
  N(6)-(1,2-dicarboxyethyl)-AMP = fumarate + AMP [RHEA:16853]
